A KEGG organism pathway
Organism: Ursus maritimus (polar bear) (Eukaryotes > Animals > Mammals > Carnivora)
Projected from a reference pathway through KEGG orthologs, so not all of it need apply to this organism.

## Genes
* DNTT (103672419): DNA nucleotidylexotransferase isoform X1 [K00977; EC 2.7.7.31]
* CD38 (103658362): ADP-ribosyl cyclase/cyclic ADP-ribose hydrolase 1 [K01242; EC 3.2.2.6, 2.4.99.20]
* MME (103677644): neprilysin [K01389; EC 3.4.24.11]
* TNF (103682322): tumor necrosis factor [K03156]
* CD55 (103657751): LOW QUALITY PROTEIN: complement decay-accelerating factor [K04006]
* CD59 (103659333): CD59 glycoprotein [K04008]
* 103672539: complement receptor type 1-like [K04011]
* 103657661: complement receptor type 2 [K04012]
* IL1A (103671864): interleukin-1 alpha [K04383]
* IL1R1 (103670641): interleukin-1 receptor type 1 isoform X1 [K04386]
* IL1R2 (103670643): interleukin-1 receptor type 2 isoform X1 [K04387]
* CD14 (103663749): monocyte differentiation antigen CD14 isoform X1 [K04391]
* IL1B (103671495): interleukin-1 beta isoform X2 [K04519]
* 103670504: interleukin 3 [K04736]
* IL3RA (103666330): interleukin-3 receptor subunit alpha [K04737]
* IL6R (103668717): interleukin-6 receptor subunit alpha isoform X1 [K05055]
* IL11RA (103667059): interleukin-11 receptor subunit alpha isoform X1 [K05056]
* CSF3R (103666378): granulocyte colony-stimulating factor receptor isoform X1 [K05061]
* CSF2RA (103666290): granulocyte-macrophage colony-stimulating factor receptor subunit alpha isoform X1 [K05066]
* 103666329: granulocyte-macrophage colony-stimulating factor receptor subunit alpha-like [K05066]
* IL5RA (103674266): interleukin-5 receptor subunit alpha isoform X1 [K05067]
* IL2RA (103676245): interleukin-2 receptor subunit alpha isoform X1 [K05068]
* IL4R (103657902): interleukin-4 receptor subunit alpha isoform X1 [K05071]
* IL7R (103664716): interleukin-7 receptor subunit alpha isoform X1 [K05072]
* IL9R (103668438): interleukin-9 receptor isoform X1 [K05073]
* 103676865: LOW QUALITY PROTEIN: interleukin-9 receptor-like [K05073]
* EPOR (103678709): erythropoietin receptor isoform X1 [K05079]
* CSF1R (103664603): macrophage colony-stimulating factor 1 receptor isoform X1 [K05090; EC 2.7.10.1]
* KIT (103672804): mast/stem cell growth factor receptor Kit isoform X1 [K05091; EC 2.7.10.1]
* FLT3 (103664318): receptor-type tyrosine-protein kinase FLT3 [K05092; EC 2.7.10.1]
* IL6 (103658871): interleukin-6 [K05405]
* IL11 (103680260): interleukin-11 [K05417]
* CSF3 (103661676): granulocyte colony-stimulating factor [K05423]
* CSF2 (103670505): granulocyte-macrophage colony-stimulating factor isoform X1 [K05427]
* IL5 (103663836): interleukin-5 [K05428]
* IL4 (103663832): interleukin-4 [K05430]
* IL7 (103661362): interleukin-7 [K05431]
* EPO (103670120): LOW QUALITY PROTEIN: erythropoietin [K05437]
* CSF1 (103675205): macrophage colony-stimulating factor 1 [K05453]
* FLT3LG (103657125): LOW QUALITY PROTEIN: fms-related tyrosine kinase 3 ligand [K05454]
* KITLG (103660144): LOW QUALITY PROTEIN: kit ligand [K05461]
* CD44 (103659318): CD44 antigen isoform X1 [K06256]
* CD36 (103658666): platelet glycoprotein 4 isoform X1 [K06259]
* GP5 (103676169): platelet glycoprotein V [K06260]
* GP1BA (103660444): platelet glycoprotein Ib alpha chain [K06261]
* GP1BB (121099921): platelet glycoprotein Ib beta chain [K06262]
* GP9 (103669499): platelet glycoprotein IX [K06263]
* 103672077: T-cell surface glycoprotein CD1 [K06448]
* 103672078: T-cell surface glycoprotein CD1 [K06448]
* 103672079: T-cell surface glycoprotein CD1 [K06448]
* 103672081: T-cell surface glycoprotein CD1 [K06448]
* 103672082: T-cell surface glycoprotein CD1 [K06448]
* 103672083: T-cell surface glycoprotein CD1 [K06448]
* 103672084: T-cell surface glycoprotein CD1 [K06448]
* 103672085: T-cell surface glycoprotein CD1 [K06448]
* 103672138: T-cell surface glycoprotein CD1 [K06448]
* CD1D (103672141): antigen-presenting glycoprotein CD1d [K06448]
* CD2 (103680859): T-cell surface antigen CD2 [K06449]
* CD3D (103662337): T-cell surface glycoprotein CD3 delta chain [K06450]
* CD3E (103662338): T-cell surface glycoprotein CD3 epsilon chain [K06451]
* CD3G (103662336): T-cell surface glycoprotein CD3 gamma chain [K06452]
* CD4 (103656225): T-cell surface glycoprotein CD4 isoform X1 [K06454]
* CD5 (103678222): T-cell surface glycoprotein CD5 [K06455]
* CD7 (103665831): T-cell surface glycoprotein CD7 [K06457]
* CD8A (103671471): T-cell surface glycoprotein CD8 alpha chain isoform X1 [K06458]
* CD8B (103671473): T-cell surface glycoprotein CD8 beta chain isoform X1 [K06459]
* CD9 (103656236): CD9 antigen [K06460]
* ITGAM (103657890): integrin alpha-M isoform X1 [K06461]
* CD19 (103657814): B-lymphocyte antigen CD19 isoform X1 [K06465]
* MS4A1 (103678147): B-lymphocyte antigen CD20 [K06466]
* CD22 (103682499): B-cell receptor CD22 isoform X1 [K06467]
* FCER2 (103681737): low affinity immunoglobulin epsilon Fc receptor isoform X2 [K06468]
* CD33 (103657340): CD33 antigen [K06473]
* CD34 (103672538): hematopoietic progenitor cell antigen CD34 isoform X1 [K06474]
* CD37 (103657120): CD37 antigen [K06475]
* ITGA2B (103665592): integrin alpha-IIb [K06476]
* ITGA1 (103664837): integrin alpha-1 isoform X1 [K06480]
* ITGA2 (103664633): integrin alpha-2 [K06481]
* ITGA3 (103660962): LOW QUALITY PROTEIN: integrin alpha-3 [K06482]
* ITGA4 (103659636): integrin alpha-4 [K06483]
* ITGA5 (103675680): integrin alpha-5 isoform X1 [K06484]
* ITGA6 (103659892): integrin alpha-6 isoform X1 [K06485]
* ITGB3 (103665892): integrin beta-3 [K06493]
* FCGR1A (103667577): high affinity immunoglobulin gamma Fc receptor I [K06498]
* TFRC (103678941): transferrin receptor protein 1 isoform X1 [K06503]
* 103657985: glycophorin A [K06575]
* 103665506: MHC class II antigen [K06752]
* 103665508: MHC class II antigen [K06752]
* 103665509: MHC class II antigen [K06752]
* 103665516: MHC class II antigen [K06752]
* 103665517: MHC class II antigen [K06752]
* 103665518: MHC class II antigen [K06752]
* 103665519: MHC class II antigen [K06752]
* 103665521: MHC class II antigen [K06752]
* 103665522: MHC class II antigen [K06752]
* 103665562: MHC class II antigen [K06752]
* THPO (103676077): thrombopoietin isoform X1 [K06854]
* ANPEP (103660259): aminopeptidase N [K11140; EC 3.4.11.2]

The pathway described above: Hematopoietic cell lineage - Ursus maritimus (polar bear)
KEGG pathway umr04640
Class: Organismal Systems > Immune system
